# Thiamine metabolism - Vitreoscilla filiformis
KEGG pathway vff00730
Organism: Vitreoscilla filiformis (Prokaryotes > Bacteria > Betaproteobacteria > Vitreoscilla)
The steps and any description are KEGG's general ones. This genome's genes are matched to them by orthology.
Class: Metabolism > Metabolism of cofactors and vitamins

[Thiamine biosynthesis, prokaryotes, AIR (+ DXP/glycine) => TMP/TPP (module M00895, partly present)]
1. Sulfur-carrier protein => Adenylyl-[sulfur-carrier protein]. Reaction R07459. No gene is listed for this step.
2. Adenylyl-[sulfur-carrier protein] => Thiocarboxy-[sulfur-carrier protein]. Reaction R07461. No gene is listed for this step.
3. New starting compound: Glycine => Iminoglycine. Glycine + Oxygen <=> Iminoglycine + Hydrogen peroxide (R07463, EC 1.4.3.19). Catalysed by glycine oxidase: VITFI_CDS0570, VITFI_CDS0800.
4. 1-Deoxy-D-xylulose 5-phosphate + Iminoglycine + Thiocarboxy-[sulfur-carrier protein] => 2-[(2R,5Z)-2-Carboxy-4-methylthiazol-5(2H)-ylidene]ethyl phosphate. 1-Deoxy-D-xylulose 5-phosphate + Iminoglycine + Thiocarboxy-[sulfur-carrier protein] <=> 2-[(2R,5Z)-2-Carboxy-4-methylthiazol-5(2H)-ylidene]ethyl phosphate + Sulfur-carrier protein + 2 H2O (R10247, EC 2.8.1.10). Catalysed by thiazole synthase: VITFI_CDS0798.
5. 2-[(2R,5Z)-2-Carboxy-4-methylthiazol-5(2H)-ylidene]ethyl phosphate => 2-(2-Carboxy-4-methylthiazol-5-yl)ethyl phosphate. Reaction R09977. No gene is listed for this step.
6. New starting compound: Aminoimidazole ribotide => 4-Amino-2-methyl-5-(phosphooxymethyl)pyrimidine. Aminoimidazole ribotide + S-Adenosyl-L-methionine <=> 4-Amino-2-methyl-5-(phosphooxymethyl)pyrimidine + 5'-Deoxyadenosine + L-Methionine + Formate + CO (R03472, EC 4.1.99.17). Catalysed by phosphomethylpyrimidine synthase: VITFI_CDS0801.
7. 4-Amino-2-methyl-5-(phosphooxymethyl)pyrimidine => 4-Amino-5-hydroxymethyl-2-methylpyrimidine diphosphate. ATP + 4-Amino-2-methyl-5-(phosphooxymethyl)pyrimidine <=> ADP + 4-Amino-5-hydroxymethyl-2-methylpyrimidine diphosphate (R04509, EC 2.7.4.7). Catalysed by hydroxymethylpyrimidine/phosphomethylpyrimidine kinase: VITFI_CDS3075; hydroxymethylpyrimidine kinase / phosphomethylpyrimidine kinase / thiamine-phosphate diphosphorylase: VITFI_CDS0797.
8. 4-Amino-5-hydroxymethyl-2-methylpyrimidine diphosphate + 2-(2-Carboxy-4-methylthiazol-5-yl)ethyl phosphate => Thiamin monophosphate. 4-Amino-5-hydroxymethyl-2-methylpyrimidine diphosphate + 2-(2-Carboxy-4-methylthiazol-5-yl)ethyl phosphate <=> Thiamin monophosphate + Diphosphate + CO2 (R10712, EC 2.5.1.3). Catalysed by hydroxymethylpyrimidine kinase / phosphomethylpyrimidine kinase / thiamine-phosphate diphosphorylase: VITFI_CDS0797.
9. Thiamin monophosphate => Thiamin diphosphate. ATP + Thiamin monophosphate <=> ADP + Thiamin diphosphate (R00617, EC 2.7.4.16). Catalysed by thiamine-monophosphate kinase: VITFI_CDS1438.

[Thiamine salvage pathway, HMP/HET => TMP (module M00899, partly present)]
1. 5-(2-Hydroxyethyl)-4-methylthiazole => 4-Methyl-5-(2-phosphooxyethyl)thiazole. Reaction R04448. No gene is listed for this step.
2. New starting compound: 4-Amino-5-hydroxymethyl-2-methylpyrimidine => 4-Amino-2-methyl-5-(phosphooxymethyl)pyrimidine. ATP + 4-Amino-5-hydroxymethyl-2-methylpyrimidine <=> ADP + 4-Amino-2-methyl-5-(phosphooxymethyl)pyrimidine (R03471, EC 2.7.1.49). Catalysed by hydroxymethylpyrimidine/phosphomethylpyrimidine kinase: VITFI_CDS3075; hydroxymethylpyrimidine kinase / phosphomethylpyrimidine kinase / thiamine-phosphate diphosphorylase: VITFI_CDS0797.
3. 4-Amino-2-methyl-5-(phosphooxymethyl)pyrimidine => 4-Amino-5-hydroxymethyl-2-methylpyrimidine diphosphate. Reaction R04509 (VITFI_CDS3075, VITFI_CDS0797), as in step 7 of module M00895.
4. 4-Amino-5-hydroxymethyl-2-methylpyrimidine diphosphate + 4-Methyl-5-(2-phosphooxyethyl)thiazole => Thiamin monophosphate. 4-Amino-5-hydroxymethyl-2-methylpyrimidine diphosphate + 4-Methyl-5-(2-phosphooxyethyl)thiazole <=> Diphosphate + Thiamin monophosphate (R03223, EC 2.5.1.3). Catalysed by hydroxymethylpyrimidine kinase / phosphomethylpyrimidine kinase / thiamine-phosphate diphosphorylase: VITFI_CDS0797.

[Further reactions]
* Thiamin monophosphate => Thiamine. Thiamin monophosphate + H2O <=> Thiamine + Orthophosphate (R02135, EC 3.1.3.100). Catalysed by ribosome biogenesis GTPase / thiamine phosphate phosphatase: VITFI_CDS2522.
* Thiamin diphosphate => Thiamin monophosphate. Thiamin diphosphate + H2O <=> Thiamin monophosphate + Orthophosphate (R00615, EC 3.6.1.-). Catalysed by ribosome biogenesis GTPase / thiamine phosphate phosphatase: VITFI_CDS2522.
* Thiamin diphosphate => Thiamin triphosphate. Thiamin diphosphate + ADP <=> Thiamin triphosphate + AMP (R11319, EC 2.7.4.3). Catalysed by adenylate kinase: VITFI_CDS1870.
* D-Glyceraldehyde 3-phosphate + Pyruvate => 1-Deoxy-D-xylulose 5-phosphate. Pyruvate + D-Glyceraldehyde 3-phosphate <=> 1-Deoxy-D-xylulose 5-phosphate + CO2 (R05636, EC 2.2.1.7). Catalysed by 1-deoxy-D-xylulose-5-phosphate synthase: VITFI_CDS1682.
* [Enzyme]-cysteine + L-Cysteine => [Enzyme]-S-sulfanylcysteine. [Enzyme]-cysteine + L-Cysteine <=> [Enzyme]-S-sulfanylcysteine + L-Alanine (R07460, EC 2.8.1.7). Catalysed by cysteine desulfurase: VITFI_CDS1629, VITFI_CDS1655, VITFI_CDS1936.
